Trehalose biosynthesis in Hymenobacter actinosclerus

Class: Glycan biosynthesis. Proteins placed by automatic annotation (unreviewed entries).

Member: alpha,alpha-trehalose-phosphate synthase (UDP-forming) (EC 2.4.1.15). Genes: SAMN04487998_1941 (A0A1I0EPS1)
  D-glucose 6-phosphate + UDP-alpha-D-glucose = alpha,alpha-trehalose 6-phosphate + UDP + H(+) [RHEA:18889]
